Protein glycosylation in Streptomyces xinghaiensis

Class: Protein modification. Proteins placed by automatic annotation (unreviewed entries).

Other members. Genes: SFRA_013745 (A0A3M8EVU0)
